L-proline biosynthesis in Gluconacetobacter tumulicola

Class: Amino-acid biosynthesis. Proteins placed by automatic annotation (unreviewed entries).

Sub-pathway: L-glutamate 5-semialdehyde from L-glutamate
Step 1 of 2: glutamate 5-kinase (EC 2.7.2.11). Genes: proB (HLH29_12180, A0A7W4JER2)
  L-glutamate + ATP = L-glutamyl 5-phosphate + ADP [RHEA:14877]
Step 2 of 2: glutamate-5-semialdehyde dehydrogenase (EC 1.2.1.41). Genes: proA (HLH29_17415, A0A7W4P9W3)
  L-glutamate 5-semialdehyde + phosphate + NADP(+) = L-glutamyl 5-phosphate + NADPH + H(+) [RHEA:19541]

Sub-pathway: L-proline from L-glutamate 5-semialdehyde
Step 1 of 1: pyrroline-5-carboxylate reductase (EC 1.5.1.2). Genes: proC (HLH29_17480, A0A7W4P7Z3)
  L-proline + NAD(+) = (S)-1-pyrroline-5-carboxylate + NADH + 2 H(+) [RHEA:14105]
  L-proline + NADP(+) = (S)-1-pyrroline-5-carboxylate + NADPH + 2 H(+) [RHEA:14109]
